Organism: Vaccinium macrocarpon
Source: MapMan bin assignment (PLAZA 5.0)

Genes assigned to this bin (1):
- vmacro08996

MapMan bin: RNA biosynthesis > RNA polymerase II-dependent transcription > transcription co-activation > MEDIATOR complex > other components > component MED26
Identifier: 15.3.4.4.5.2
Parent bin: RNA biosynthesis > RNA polymerase II-dependent transcription > transcription co-activation > MEDIATOR complex > other components
